tnxba
Organism: Danio rerio

Receptors in cell-cell communication lists:
- ITGA8_ITGB1: listed by CellChatDB; TENASCIN signalling; ecm-receptor; KEGG: mmu04512
- ITGA9_ITGB1: listed by CellChatDB; TENASCIN signalling; ecm-receptor; KEGG: mmu04512
- itga2b+itgb3a: listed by CellChatDB; TENASCIN signalling; ecm-receptor; KEGG: mmu04512
- itga2b+itgb3b: listed by CellChatDB; TENASCIN signalling; ecm-receptor; KEGG: mmu04512
- itgav+itgb3a: listed by CellChatDB; TENASCIN signalling; ecm-receptor; KEGG: mmu04512
- itgav+itgb3b: listed by CellChatDB; TENASCIN signalling; ecm-receptor; KEGG: mmu04512
- itgav+itgb6: listed by CellChatDB; TENASCIN signalling; ecm-receptor; KEGG: mmu04512
- sdc4: listed by CellChatDB; TENASCIN signalling; ecm-receptor; KEGG: mmu04512